Glycolysis in Williopsis jadinii

Class: Carbohydrate degradation. Proteins placed by automatic annotation (unreviewed entries).

Sub-pathway: D-glyceraldehyde 3-phosphate and glycerone phosphate from D-glucose
Step 1 of 4: hexokinase (EC 2.7.1.1). Genes: CYBJADRAFT_195096 (A0A1E4RWG4)
  a D-hexose + ATP = a D-hexose 6-phosphate + ADP + H(+) [RHEA:22740]
  D-fructose + ATP = D-fructose 6-phosphate + ADP + H(+) [RHEA:16125]
Step 2 of 4: glucose-6-phosphate isomerase (EC 5.3.1.9). Genes: pgi (CYBJADRAFT_166618, A0A1E4S5Q8)
  alpha-D-glucose 6-phosphate = beta-D-fructose 6-phosphate [RHEA:11816]
Step 3 of 4: 6-phosphofructokinase (EC 2.7.1.11). Genes: CYBJADRAFT_176144 (A0A1E4S9E6), CYBJADRAFT_122577 (A0A1E4S9Y0)
  beta-D-fructose 6-phosphate + ATP = beta-D-fructose 1,6-bisphosphate + ADP + H(+) [RHEA:16109]
Step 4 of 4: fructose-bisphosphate aldolase (EC 4.1.2.13). Genes: CYBJADRAFT_150609 (A0A0H5CG67)
  beta-D-fructose 1,6-bisphosphate = D-glyceraldehyde 3-phosphate + dihydroxyacetone phosphate [RHEA:14729]

Sub-pathway: D-glyceraldehyde 3-phosphate from glycerone phosphate
Step 1 of 1: triose-phosphate isomerase (EC 5.3.1.1). Genes: TPI1 (CYBJADRAFT_165129, A0A0H5BYZ7)
  D-glyceraldehyde 3-phosphate = dihydroxyacetone phosphate [RHEA:18585]

Sub-pathway: pyruvate from D-glyceraldehyde 3-phosphate
Step 1 of 5: glyceraldehyde-3-phosphate dehydrogenase (phosphorylating) (EC 1.2.1.12); glyceraldehyde-3-phosphate dehydrogenase (NAD(P)(+)) (phosphorylating) (EC 1.2.1.59). Genes: TDH1 (I7H0C8), CYBJADRAFT_168130 (A0A1E4S0Q9), CYBJADRAFT_165235 (A0A1E4S8N4)
  D-glyceraldehyde 3-phosphate + phosphate + NAD(+) = (2R)-3-phospho-glyceroyl phosphate + NADH + H(+) [RHEA:10300]
Step 3 of 5: phosphoglycerate mutase (2,3-diphosphoglycerate-dependent) (EC 5.4.2.11); phosphoglycerate mutase (2,3-diphosphoglycerate-independent) (EC 5.4.2.12). Genes: CYBJADRAFT_167889 (A0A1E4S1G0), CYBJADRAFT_145340 (A0A1E4S8K1)
  (2R)-2-phosphoglycerate = (2R)-3-phosphoglycerate [RHEA:15901]
Step 4 of 5: phosphopyruvate hydratase (EC 4.2.1.11). Genes: CYBJADRAFT_193629 (A0A1E4S666), CYBJADRAFT_165417 (A0A1E4S981)
  (2R)-2-phosphoglycerate = phosphoenolpyruvate + H2O [RHEA:10164]
Step 5 of 5: pyruvate kinase (EC 2.7.1.40). Genes: CYBJADRAFT_167678 (A0A0H5C5Q9)
  pyruvate + ATP = phosphoenolpyruvate + ADP + H(+) [RHEA:18157]

Not placed at a step:
Other members. Genes: CYBJADRAFT_161073 (A0A0H5C4A7)
